# LPERR02G05920 targets (part 3 of 3)

Organism: Leersia perrieri
Source: PlantRegMap
Method: promoter motif matches that lie in conserved elements or pass the FunTFBS conservation filter

Targets with a motif in a conserved element, continued:
LPERR04G19310, LPERR04G19320, LPERR04G19540, LPERR04G19560, LPERR04G19670, LPERR04G19710, LPERR04G19880, LPERR04G20090, LPERR04G20110, LPERR04G20120, LPERR04G20250, LPERR04G20290, LPERR04G20330, LPERR04G20470, LPERR04G20520, LPERR04G20660, LPERR04G20670, LPERR04G20850, LPERR04G20860, LPERR04G20870, LPERR04G20910, LPERR04G21100, LPERR04G21230, LPERR04G21410, LPERR04G21500,
LPERR04G21520, LPERR04G21530, LPERR04G21870, LPERR04G21970, LPERR04G22250, LPERR04G22310, LPERR04G22330, LPERR04G22390, LPERR04G22410, LPERR04G22450, LPERR04G22620, LPERR04G22660, LPERR04G22790, LPERR04G22820, LPERR04G22850, LPERR04G22900, LPERR04G22920, LPERR04G23130, LPERR04G23160, LPERR04G23300, LPERR04G23330, LPERR04G23580, LPERR04G23650, LPERR04G23680, LPERR04G23750,
LPERR04G23840, LPERR04G23890, LPERR04G23950, LPERR04G24020, LPERR04G24280, LPERR04G24400, LPERR04G24500, LPERR04G24590, LPERR04G24630, LPERR04G24660, LPERR04G24680, LPERR04G24880, LPERR04G24900, LPERR04G25100, LPERR04G25140, LPERR04G25190, LPERR04G25450, LPERR04G25570, LPERR04G25780, LPERR04G25880, LPERR04G26200, LPERR04G26390, LPERR05G00130, LPERR05G00140, LPERR05G00170,
LPERR05G00210, LPERR05G00340, LPERR05G00820, LPERR05G00920, LPERR05G00960, LPERR05G01010, LPERR05G01350, LPERR05G01390, LPERR05G01400, LPERR05G01510, LPERR05G01550, LPERR05G01670, LPERR05G01870, LPERR05G01890, LPERR05G02240, LPERR05G02710, LPERR05G02800, LPERR05G02830, LPERR05G02860, LPERR05G03090, LPERR05G03170, LPERR05G03180, LPERR05G03210, LPERR05G03230, LPERR05G03310,
LPERR05G03420, LPERR05G03430, LPERR05G03450, LPERR05G03530, LPERR05G03540, LPERR05G03550, LPERR05G03610, LPERR05G03710, LPERR05G03830, LPERR05G03920, LPERR05G03970, LPERR05G04000, LPERR05G04050, LPERR05G04190, LPERR05G04630, LPERR05G04690, LPERR05G04720, LPERR05G04940, LPERR05G05040, LPERR05G05110, LPERR05G05690, LPERR05G05710, LPERR05G05770, LPERR05G06290, LPERR05G06300,
LPERR05G06310, LPERR05G06320, LPERR05G06580, LPERR05G06730, LPERR05G07120, LPERR05G07720, LPERR05G07840, LPERR05G07860, LPERR05G07870, LPERR05G07890, LPERR05G07980, LPERR05G08250, LPERR05G08710, LPERR05G08720, LPERR05G08970, LPERR05G09060, LPERR05G09210, LPERR05G09420, LPERR05G09710, LPERR05G09830, LPERR05G10000, LPERR05G10020, LPERR05G10030, LPERR05G10120, LPERR05G10290,
LPERR05G10400, LPERR05G10510, LPERR05G10670, LPERR05G10710, LPERR05G11140, LPERR05G11200, LPERR05G11220, LPERR05G11330, LPERR05G11510, LPERR05G11570, LPERR05G11990, LPERR05G12100, LPERR05G12130, LPERR05G12220, LPERR05G12230, LPERR05G12340, LPERR05G12430, LPERR05G12530, LPERR05G12560, LPERR05G12590, LPERR05G12740, LPERR05G12770, LPERR05G12980, LPERR05G13020, LPERR05G13070,
LPERR05G13310, LPERR05G13360, LPERR05G13660, LPERR05G13730, LPERR05G14160, LPERR05G14290, LPERR05G14350, LPERR05G14430, LPERR05G14580, LPERR05G14650, LPERR05G14660, LPERR05G14760, LPERR05G14770, LPERR05G14810, LPERR05G14980, LPERR05G15120, LPERR05G15140, LPERR05G15820, LPERR05G15870, LPERR05G15910, LPERR05G15970, LPERR05G16110, LPERR05G16160, LPERR05G16310, LPERR05G16460,
LPERR05G16950, LPERR05G17080, LPERR05G17540, LPERR05G17710, LPERR05G17720, LPERR05G17750, LPERR05G17830, LPERR05G17910, LPERR05G18110, LPERR05G18210, LPERR05G18340, LPERR05G18450, LPERR05G18460, LPERR05G18670, LPERR05G18690, LPERR05G18770, LPERR05G18860, LPERR05G18970, LPERR05G19020, LPERR05G19450, LPERR05G19730, LPERR05G19760, LPERR05G20050, LPERR05G20190, LPERR05G20210,
LPERR05G20310, LPERR05G20340, LPERR05G20420, LPERR05G20480, LPERR05G20490, LPERR05G20580, LPERR05G20700, LPERR05G20830, LPERR05G20840, LPERR05G20850, LPERR05G20900, LPERR05G21000, LPERR05G21050, LPERR05G21060, LPERR05G21120, LPERR05G21180, LPERR05G21190, LPERR05G21470, LPERR05G21480, LPERR05G21570, LPERR05G21620, LPERR05G21650, LPERR05G21690, LPERR05G21730, LPERR05G21740,
LPERR05G21780, LPERR05G21910, LPERR05G22130, LPERR05G22150, LPERR05G22210, LPERR05G22270, LPERR05G22450, LPERR05G22500, LPERR05G22520, LPERR05G22660, LPERR05G22690, LPERR05G22800, LPERR05G22850, LPERR05G22890, LPERR05G22930, LPERR05G22960, LPERR05G22980, LPERR05G23170, LPERR05G23290, LPERR05G23560, LPERR05G23610, LPERR05G23860, LPERR05G23890, LPERR06G00020, LPERR06G00040,
LPERR06G00090, LPERR06G00510, LPERR06G00700, LPERR06G00780, LPERR06G01050, LPERR06G01270, LPERR06G01330, LPERR06G01370, LPERR06G01380, LPERR06G01450, LPERR06G01530, LPERR06G01750, LPERR06G01770, LPERR06G01890, LPERR06G01910, LPERR06G02060, LPERR06G02070, LPERR06G02130, LPERR06G02160, LPERR06G02170, LPERR06G02410, LPERR06G02460, LPERR06G02480, LPERR06G02580, LPERR06G02700,
LPERR06G03160, LPERR06G03240, LPERR06G03290, LPERR06G03300, LPERR06G03510, LPERR06G03530, LPERR06G03660, LPERR06G03770, LPERR06G03820, LPERR06G03970, LPERR06G04100, LPERR06G04110, LPERR06G04280, LPERR06G04290, LPERR06G04340, LPERR06G04430, LPERR06G04490, LPERR06G04730, LPERR06G04760, LPERR06G05000, LPERR06G05010, LPERR06G05050, LPERR06G05080, LPERR06G05170, LPERR06G05260,
LPERR06G05270, LPERR06G05420, LPERR06G05540, LPERR06G05660, LPERR06G05670, LPERR06G05760, LPERR06G05800, LPERR06G06060, LPERR06G06240, LPERR06G06370, LPERR06G06550, LPERR06G06570, LPERR06G06580, LPERR06G06600, LPERR06G06790, LPERR06G06800, LPERR06G06830, LPERR06G06860, LPERR06G06870, LPERR06G06880, LPERR06G06950, LPERR06G07230, LPERR06G07340, LPERR06G07440, LPERR06G07490,
LPERR06G07690, LPERR06G07710, LPERR06G07800, LPERR06G07810, LPERR06G07820, LPERR06G07960, LPERR06G08200, LPERR06G08210, LPERR06G08220, LPERR06G08290, LPERR06G08350, LPERR06G08470, LPERR06G08520, LPERR06G08710, LPERR06G08890, LPERR06G08910, LPERR06G08990, LPERR06G09040, LPERR06G09310, LPERR06G09320, LPERR06G09500, LPERR06G09630, LPERR06G09820, LPERR06G10170, LPERR06G10180,
LPERR06G10480, LPERR06G10490, LPERR06G10510, LPERR06G11080, LPERR06G11410, LPERR06G11430, LPERR06G11580, LPERR06G11590, LPERR06G11600, LPERR06G12200, LPERR06G12450, LPERR06G12600, LPERR06G12690, LPERR06G12750, LPERR06G13000, LPERR06G13040, LPERR06G13170, LPERR06G13180, LPERR06G13330, LPERR06G13550, LPERR06G13600, LPERR06G13690, LPERR06G13950, LPERR06G14110, LPERR06G14160,
LPERR06G14170, LPERR06G14380, LPERR06G14510, LPERR06G14560, LPERR06G14890, LPERR06G15040, LPERR06G15050, LPERR06G15280, LPERR06G15580, LPERR06G15720, LPERR06G15750, LPERR06G16280, LPERR06G16320, LPERR06G16490, LPERR06G16710, LPERR06G16810, LPERR06G16970, LPERR06G16980, LPERR06G17180, LPERR06G17190, LPERR06G17250, LPERR06G17330, LPERR06G17480, LPERR06G17500, LPERR06G17510,
LPERR06G17520, LPERR06G17530, LPERR06G17610, LPERR06G17850, LPERR06G17930, LPERR06G17960, LPERR06G18230, LPERR06G18670, LPERR06G18810, LPERR06G18960, LPERR06G19020, LPERR06G19080, LPERR06G19310, LPERR06G19350, LPERR06G19400, LPERR06G19620, LPERR06G19690, LPERR06G19790, LPERR06G19830, LPERR06G19910, LPERR06G20130, LPERR06G20160, LPERR06G20230, LPERR06G20260, LPERR06G20270,
LPERR06G20290, LPERR06G20540, LPERR06G20680, LPERR06G20870, LPERR06G20990, LPERR06G21000, LPERR06G21050, LPERR06G21060, LPERR06G21230, LPERR06G21460, LPERR06G21590, LPERR06G21630, LPERR06G21850, LPERR06G21860, LPERR06G21880, LPERR06G22250, LPERR06G22260, LPERR06G22350, LPERR06G22410, LPERR06G22560, LPERR06G22590, LPERR06G22600, LPERR06G22660, LPERR06G22670, LPERR06G22740,
LPERR06G22810, LPERR06G22830, LPERR06G22860, LPERR06G22870, LPERR06G22890, LPERR06G22950, LPERR06G23000, LPERR06G23100, LPERR06G23130, LPERR06G23290, LPERR06G23330, LPERR06G23340, LPERR06G23440, LPERR06G23470, LPERR06G23720, LPERR06G23740, LPERR07G00090, LPERR07G00220, LPERR07G00250, LPERR07G00360, LPERR07G00450, LPERR07G00510, LPERR07G00790, LPERR07G00810, LPERR07G00840,
LPERR07G00880, LPERR07G01170, LPERR07G01550, LPERR07G01590, LPERR07G01610, LPERR07G01620, LPERR07G01630, LPERR07G01640, LPERR07G02230, LPERR07G02460, LPERR07G02640, LPERR07G02760, LPERR07G02890, LPERR07G03050, LPERR07G03110, LPERR07G03120, LPERR07G03230, LPERR07G03240, LPERR07G03490, LPERR07G03520, LPERR07G03600, LPERR07G03680, LPERR07G03770, LPERR07G03920, LPERR07G04110,
LPERR07G04120, LPERR07G04260, LPERR07G04430, LPERR07G04440, LPERR07G04550, LPERR07G04570, LPERR07G04590, LPERR07G04750, LPERR07G04790, LPERR07G05010, LPERR07G05070, LPERR07G05330, LPERR07G05900, LPERR07G05920, LPERR07G05960, LPERR07G06060, LPERR07G06180, LPERR07G06410, LPERR07G06570, LPERR07G06690, LPERR07G06710, LPERR07G06720, LPERR07G07030, LPERR07G07040, LPERR07G07090,
LPERR07G07160, LPERR07G07290, LPERR07G07380, LPERR07G07570, LPERR07G07890, LPERR07G08190, LPERR07G08490, LPERR07G08840, LPERR07G09180, LPERR07G09240, LPERR07G09430, LPERR07G09650, LPERR07G09720, LPERR07G09750, LPERR07G09930, LPERR07G10870, LPERR07G10970, LPERR07G11290, LPERR07G11340, LPERR07G11630, LPERR07G11680, LPERR07G11790, LPERR07G11830, LPERR07G11950, LPERR07G12370,
LPERR07G12410, LPERR07G12560, LPERR07G12630, LPERR07G13400, LPERR07G13480, LPERR07G13570, LPERR07G13620, LPERR07G13680, LPERR07G13930, LPERR07G14030, LPERR07G14050, LPERR07G14300, LPERR07G14490, LPERR07G15050, LPERR07G15170, LPERR07G15470, LPERR07G15580, LPERR07G15590, LPERR07G15700, LPERR07G15960, LPERR07G15990, LPERR07G16000, LPERR07G16110, LPERR07G16140, LPERR07G16330,
LPERR07G16400, LPERR07G16440, LPERR07G16520, LPERR07G16720, LPERR07G16880, LPERR07G17050, LPERR07G17530, LPERR07G17830, LPERR07G17920, LPERR07G17940, LPERR07G18160, LPERR07G18250, LPERR07G18300, LPERR07G18410, LPERR07G18470, LPERR07G18490, LPERR07G18590, LPERR07G18730, LPERR07G18890, LPERR07G18900, LPERR07G18910, LPERR07G19070, LPERR07G19130, LPERR07G19270, LPERR07G19360,
LPERR07G19460, LPERR07G19620, LPERR07G19660, LPERR07G19670, LPERR07G19940, LPERR07G20040, LPERR07G20090, LPERR07G20100, LPERR07G20470, LPERR07G20570, LPERR07G20620, LPERR07G20650, LPERR07G20850, LPERR07G20860, LPERR07G21040, LPERR07G21240, LPERR07G21610, LPERR07G21650, LPERR07G21770, LPERR07G21780, LPERR07G21810, LPERR07G21830, LPERR07G21870, LPERR07G21950, LPERR07G21960,
LPERR07G21970, LPERR07G21990, LPERR07G22030, LPERR07G22040, LPERR07G22080, LPERR07G22100, LPERR07G22200, LPERR07G22470, LPERR07G22520, LPERR07G22560, LPERR07G22580, LPERR07G22590, LPERR07G22600, LPERR07G22660, LPERR07G22840, LPERR07G22850, LPERR07G23000, LPERR07G23120, LPERR07G23210, LPERR07G23270, LPERR07G23280, LPERR07G23310, LPERR07G23350, LPERR07G23470, LPERR07G23530,
LPERR07G23550, LPERR07G23560, LPERR07G23600, LPERR07G23820, LPERR07G23890, LPERR07G24020, LPERR07G24090, LPERR07G24100, LPERR07G24110, LPERR07G24130, LPERR07G24170, LPERR08G00250, LPERR08G00430, LPERR08G00460, LPERR08G01140, LPERR08G01260, LPERR08G01300, LPERR08G01350, LPERR08G01450, LPERR08G01480, LPERR08G01520, LPERR08G01680, LPERR08G01880, LPERR08G01890, LPERR08G02000,
LPERR08G02010, LPERR08G02020, LPERR08G02500, LPERR08G02590, LPERR08G02650, LPERR08G02660, LPERR08G02820, LPERR08G03010, LPERR08G03030, LPERR08G03050, LPERR08G03130, LPERR08G03220, LPERR08G03470, LPERR08G03500, LPERR08G03530, LPERR08G03540, LPERR08G03580, LPERR08G03660, LPERR08G03700, LPERR08G03760, LPERR08G03940, LPERR08G04080, LPERR08G04090, LPERR08G04430, LPERR08G04500,
LPERR08G04590, LPERR08G05000, LPERR08G05040, LPERR08G05530, LPERR08G05580, LPERR08G05700, LPERR08G05720, LPERR08G05800, LPERR08G05980, LPERR08G06290, LPERR08G06440, LPERR08G06480, LPERR08G06550, LPERR08G06610, LPERR08G06620, LPERR08G06630, LPERR08G06740, LPERR08G06840, LPERR08G06960, LPERR08G07020, LPERR08G07490, LPERR08G07500, LPERR08G07730, LPERR08G07830, LPERR08G07980,
LPERR08G08060, LPERR08G08100, LPERR08G08450, LPERR08G08560, LPERR08G08640, LPERR08G08690, LPERR08G08950, LPERR08G08970, LPERR08G08990, LPERR08G09010, LPERR08G09040, LPERR08G09100, LPERR08G09190, LPERR08G09390, LPERR08G09430, LPERR08G09760, LPERR08G10470, LPERR08G10750, LPERR08G10820, LPERR08G11290, LPERR08G11480, LPERR08G11550, LPERR08G11650, LPERR08G11660, LPERR08G11720,
LPERR08G11800, LPERR08G11930, LPERR08G11980, LPERR08G12050, LPERR08G12300, LPERR08G12530, LPERR08G12630, LPERR08G12700, LPERR08G12720, LPERR08G12830, LPERR08G13040, LPERR08G13050, LPERR08G13310, LPERR08G13350, LPERR08G13360, LPERR08G13390, LPERR08G13400, LPERR08G13550, LPERR08G13680, LPERR08G13690, LPERR08G13750, LPERR08G13990, LPERR08G14220, LPERR08G14270, LPERR08G14620,
LPERR08G14640, LPERR08G14670, LPERR08G14730, LPERR08G14800, LPERR08G14990, LPERR08G15000, LPERR08G15010, LPERR08G15030, LPERR08G15100, LPERR08G15140, LPERR08G15200, LPERR08G15230, LPERR08G15250, LPERR08G15330, LPERR08G15350, LPERR08G15390, LPERR08G15570, LPERR08G15610, LPERR08G15620, LPERR08G15640, LPERR08G15690, LPERR08G15710, LPERR08G15720, LPERR08G16050, LPERR08G16230,
LPERR08G16260, LPERR08G16280, LPERR08G16330, LPERR08G16990, LPERR08G17000, LPERR08G17040, LPERR08G17060, LPERR08G17100, LPERR08G17110, LPERR08G17130, LPERR08G17300, LPERR08G17310, LPERR08G17350, LPERR08G17380, LPERR08G17460, LPERR08G17470, LPERR08G17570, LPERR08G17580, LPERR08G17660, LPERR08G17940, LPERR08G18160, LPERR08G18180, LPERR08G18260, LPERR08G18360, LPERR08G18370,
LPERR08G18380, LPERR08G18510, LPERR08G18560, LPERR08G18620, LPERR08G18630, LPERR08G18850, LPERR08G18910, LPERR08G19210, LPERR08G19250, LPERR08G19260, LPERR08G19350, LPERR08G19360, LPERR08G19610, LPERR08G19620, LPERR08G19910, LPERR08G20060, LPERR08G20210, LPERR08G20270, LPERR08G20280, LPERR08G20340, LPERR08G20350, LPERR08G20370, LPERR08G20390, LPERR08G20400, LPERR08G20420,
LPERR08G20450, LPERR08G20550, LPERR08G20620, LPERR08G20640, LPERR08G20710, LPERR08G20740, LPERR08G20780, LPERR09G00070, LPERR09G00090, LPERR09G00510, LPERR09G00560, LPERR09G00570, LPERR09G00610, LPERR09G00860, LPERR09G01020, LPERR09G01080, LPERR09G01370, LPERR09G01520, LPERR09G01820, LPERR09G01880, LPERR09G01990, LPERR09G02080, LPERR09G02280, LPERR09G02380, LPERR09G03040,
LPERR09G03150, LPERR09G03180, LPERR09G03480, LPERR09G04060, LPERR09G04380, LPERR09G04990, LPERR09G05000, LPERR09G05060, LPERR09G05100, LPERR09G05120, LPERR09G05430, LPERR09G05450, LPERR09G05480, LPERR09G05560, LPERR09G05600, LPERR09G05650, LPERR09G05780, LPERR09G06050, LPERR09G06060, LPERR09G06070, LPERR09G06730, LPERR09G06840, LPERR09G06930, LPERR09G06950, LPERR09G07000,
LPERR09G07010, LPERR09G07080, LPERR09G07220, LPERR09G07360, LPERR09G07370, LPERR09G07410, LPERR09G07610, LPERR09G07660, LPERR09G07860, LPERR09G07890, LPERR09G07900, LPERR09G07970, LPERR09G08030, LPERR09G08270, LPERR09G08550, LPERR09G08570, LPERR09G08780, LPERR09G08820, LPERR09G08880, LPERR09G08930, LPERR09G08950, LPERR09G08960, LPERR09G08990, LPERR09G09000, LPERR09G09010,
LPERR09G09070, LPERR09G09110, LPERR09G09130, LPERR09G09310, LPERR09G09420, LPERR09G09480, LPERR09G09570, LPERR09G09580, LPERR09G09760, LPERR09G09850, LPERR09G09870, LPERR09G10250, LPERR09G10380, LPERR09G10440, LPERR09G10640, LPERR09G10660, LPERR09G10700, LPERR09G10720, LPERR09G10730, LPERR09G10770, LPERR09G10800, LPERR09G11010, LPERR09G11090, LPERR09G11130, LPERR09G11310,
LPERR09G11350, LPERR09G11390, LPERR09G11430, LPERR09G11500, LPERR09G11560, LPERR09G11590, LPERR09G11730, LPERR09G11780, LPERR09G11990, LPERR09G12050, LPERR09G12150, LPERR09G12380, LPERR09G12390, LPERR09G12490, LPERR09G12500, LPERR09G12540, LPERR09G12570, LPERR09G12630, LPERR09G12780, LPERR09G13060, LPERR09G13080, LPERR09G13170, LPERR09G13200, LPERR09G13210, LPERR09G13340,
LPERR09G13350, LPERR09G13410, LPERR09G13420, LPERR09G13500, LPERR09G13570, LPERR09G13590, LPERR09G13650, LPERR09G13810, LPERR09G13850, LPERR09G13870, LPERR09G13910, LPERR09G13950, LPERR09G13970, LPERR09G13980, LPERR09G14030, LPERR09G14140, LPERR09G14150, LPERR09G14160, LPERR09G14390, LPERR09G14690, LPERR09G14970, LPERR09G15000, LPERR09G15030, LPERR09G15060, LPERR09G15150,
LPERR09G15160, LPERR09G15220, LPERR09G15360, LPERR09G15370, LPERR09G15480, LPERR09G15490, LPERR09G15840, LPERR09G16010, LPERR09G16040, LPERR09G16100, LPERR09G16150, LPERR09G16160, LPERR09G16370, LPERR10G00160, LPERR10G00690, LPERR10G01410, LPERR10G01800, LPERR10G02150, LPERR10G02680, LPERR10G03250, LPERR10G03340, LPERR10G03360, LPERR10G03630, LPERR10G03820, LPERR10G04060,
LPERR10G04270, LPERR10G04420, LPERR10G04690, LPERR10G05010, LPERR10G05380, LPERR10G05650, LPERR10G05660, LPERR10G05750, LPERR10G06010, LPERR10G06280, LPERR10G06540, LPERR10G06700, LPERR10G06830, LPERR10G07000, LPERR10G07010, LPERR10G07020, LPERR10G07250, LPERR10G07330, LPERR10G07380, LPERR10G07780, LPERR10G08300, LPERR10G08390, LPERR10G08440, LPERR10G09020, LPERR10G09070,
LPERR10G09100, LPERR10G09220, LPERR10G09260, LPERR10G09270, LPERR10G09460, LPERR10G09590, LPERR10G10030, LPERR10G10730, LPERR10G11030, LPERR10G11090, LPERR10G11230, LPERR10G11430, LPERR10G11550, LPERR10G11560, LPERR10G11590, LPERR10G11700, LPERR10G12050, LPERR10G12070, LPERR10G12080, LPERR10G12150, LPERR10G12290, LPERR10G12320, LPERR10G12350, LPERR10G12510, LPERR10G12580,
LPERR10G12670, LPERR10G12730, LPERR10G12870, LPERR10G13030, LPERR10G13280, LPERR10G13460, LPERR10G13510, LPERR10G13550, LPERR10G13580, LPERR10G13600, LPERR10G13640, LPERR10G13670, LPERR10G13690, LPERR10G13740, LPERR10G13890, LPERR10G14030, LPERR10G14090, LPERR10G14270, LPERR10G14280, LPERR10G14320, LPERR10G14360, LPERR10G14430, LPERR10G14440, LPERR10G14530, LPERR10G14550,
LPERR10G14580, LPERR10G14590, LPERR10G14600, LPERR10G14630, LPERR10G14690, LPERR10G14700, LPERR10G14760, LPERR10G14860, LPERR10G14890, LPERR10G15100, LPERR10G15250, LPERR10G15270, LPERR10G15290, LPERR10G15330, LPERR10G15350, LPERR10G15390, LPERR10G15460, LPERR10G15480, LPERR10G15660, LPERR10G15710, LPERR11G00430, LPERR11G00460, LPERR11G00680, LPERR11G00760, LPERR11G00900,
LPERR11G01260, LPERR11G01350, LPERR11G01360, LPERR11G01510, LPERR11G01670, LPERR11G01880, LPERR11G01920, LPERR11G01930, LPERR11G01950, LPERR11G01960, LPERR11G02270, LPERR11G02630, LPERR11G02720, LPERR11G02750, LPERR11G02770, LPERR11G02910, LPERR11G02940, LPERR11G02990, LPERR11G03020, LPERR11G03110, LPERR11G03280, LPERR11G03290, LPERR11G03360, LPERR11G03640, LPERR11G03650,
LPERR11G03660, LPERR11G03790, LPERR11G03840, LPERR11G03870, LPERR11G03950, LPERR11G04100, LPERR11G04110, LPERR11G04120, LPERR11G04250, LPERR11G04300, LPERR11G04610, LPERR11G04730, LPERR11G05130, LPERR11G05310, LPERR11G05320, LPERR11G05790, LPERR11G05860, LPERR11G06150, LPERR11G06360, LPERR11G06890, LPERR11G07170, LPERR11G07230, LPERR11G07790, LPERR11G08000, LPERR11G08030,
LPERR11G08490, LPERR11G08510, LPERR11G08530, LPERR11G08750, LPERR11G09420, LPERR11G10050, LPERR11G10260, LPERR11G10270, LPERR11G10530, LPERR11G10560, LPERR11G10670, LPERR11G10800, LPERR11G10810, LPERR11G10860, LPERR11G10910, LPERR11G11030, LPERR11G11310, LPERR11G11520, LPERR11G11530, LPERR11G12050, LPERR11G12200, LPERR11G12340, LPERR11G12400, LPERR11G12470, LPERR11G12740,
LPERR11G13180, LPERR11G13390, LPERR11G13630, LPERR11G14190, LPERR11G14410, LPERR11G14740, LPERR11G14810, LPERR11G15010, LPERR11G15070, LPERR11G15090, LPERR11G15310, LPERR11G15420, LPERR11G15580, LPERR11G15770, LPERR11G16010, LPERR11G16150, LPERR11G16410, LPERR11G16470, LPERR11G16600, LPERR11G16880, LPERR11G17380, LPERR11G18180, LPERR11G18190, LPERR11G18430, LPERR11G18440,
LPERR11G18570, LPERR11G18580, LPERR11G19060, LPERR11G19150, LPERR11G20410, LPERR12G00030, LPERR12G00080, LPERR12G00140, LPERR12G00200, LPERR12G00240, LPERR12G00590, LPERR12G01150, LPERR12G01180, LPERR12G01330, LPERR12G01400, LPERR12G01460, LPERR12G01510, LPERR12G01540, LPERR12G01700, LPERR12G01800, LPERR12G01870, LPERR12G01950, LPERR12G02050, LPERR12G02060, LPERR12G02090,
LPERR12G02510, LPERR12G02540, LPERR12G02750, LPERR12G02760, LPERR12G02850, LPERR12G02930, LPERR12G02970, LPERR12G03060, LPERR12G03660, LPERR12G03790, LPERR12G03810, LPERR12G03820, LPERR12G03850, LPERR12G03880, LPERR12G03950, LPERR12G04030, LPERR12G04220, LPERR12G04470, LPERR12G04560, LPERR12G04790, LPERR12G04920, LPERR12G04930, LPERR12G04980, LPERR12G04990, LPERR12G05070,
LPERR12G05110, LPERR12G05300, LPERR12G05690, LPERR12G06310, LPERR12G06320, LPERR12G06930, LPERR12G07010, LPERR12G07050, LPERR12G07470, LPERR12G07750, LPERR12G08030, LPERR12G08160, LPERR12G08200, LPERR12G08720, LPERR12G08800, LPERR12G08960, LPERR12G09260, LPERR12G09280, LPERR12G09490, LPERR12G09790, LPERR12G09810, LPERR12G09930, LPERR12G09990, LPERR12G10080, LPERR12G10190,
LPERR12G10290, LPERR12G10330, LPERR12G10370, LPERR12G10570, LPERR12G10600, LPERR12G10640, LPERR12G11010, LPERR12G11080, LPERR12G11110, LPERR12G11150, LPERR12G11170, LPERR12G11180, LPERR12G11480, LPERR12G11520, LPERR12G11680, LPERR12G11690, LPERR12G11700, LPERR12G11720, LPERR12G11760, LPERR12G11780, LPERR12G11870, LPERR12G11900, LPERR12G12090, LPERR12G12100, LPERR12G12710,
LPERR12G12890, LPERR12G12950, LPERR12G13120, LPERR12G13170, LPERR12G13380, LPERR12G13630, LPERR12G13900, LPERR12G13910, LPERR12G14260, LPERR12G14330, LPERR12G14600, LPERR12G14650, LPERR12G14800, LPERR12G14850, LPERR12G14940, LPERR12G15080, LPERR12G15110, LPERR12G15210, LPERR12G15290, LPERR12G15320, LPERR12G15370, LPERR12G15860, LPERR12G15870, LPERR12G15880, LPERR12G16000,
LPERR12G16040, LPERR12G16120, LPERR12G16150, LPERR12G16170, LPERR12G16490, LPERR12G16540, LPERR12G16820, LPERR12G16880, LPERR12G17080, LSM4, MED10, MED4, MENG, MLO, NBP35, PFK, PURA, RBCS
